A KEGG organism pathway
Organism: Methylocystis echinoides (Prokaryotes > Bacteria > Alphaproteobacteria > Methylocystis)
Projected from a reference pathway through KEGG orthologs, so not all of it need apply to this organism.
Only part of this genome's gene assignments is listed here.

[Reaction sequence 1 (genes listed for only part of it)]
1. Acetyl-[acyl-carrier protein] + Malonyl-[acyl-carrier protein] => Acetoacetyl-[acp]. Acetyl-[acyl-carrier protein] + Malonyl-[acyl-carrier protein] <=> Acetoacetyl-[acp] + CO2 + Acyl-carrier protein (R04355, EC 2.3.1.179, 2.3.1.41). Catalysed by 3-oxoacyl-[acyl-carrier-protein] synthase I: fabB (RVU70_06725); 3-oxoacyl-[acyl-carrier-protein] synthase II: fabF (RVU70_07260).
2. Acetoacetyl-[acp] <=> (3R)-3-Hydroxybutanoyl-[acyl-carrier protein]. Reaction R04533.
3. (3R)-3-Hydroxybutanoyl-[acyl-carrier protein] <=> But-2-enoyl-[acyl-carrier protein]. (3R)-3-Hydroxybutanoyl-[acyl-carrier protein] <=> But-2-enoyl-[acyl-carrier protein] + H2O (R04428, EC 4.2.1.59). Catalysed by 3-hydroxyacyl-[acyl-carrier protein] dehydratase / trans-2-decenoyl-[acyl-carrier protein] isomerase: fabA (RVU70_06720); 3-hydroxyacyl-[acyl-carrier-protein] dehydratase: fabZ (RVU70_01155).
4. But-2-enoyl-[acyl-carrier protein] <=> Butyryl-[acp]. Butyryl-[acp] + NAD+ <=> But-2-enoyl-[acyl-carrier protein] + NADH + H+ (R04429, EC 1.3.1.9). Catalysed by enoyl-[acyl-carrier protein] reductase I: fabI (RVU70_06335), fabI (RVU70_06730). Alternatively: Butyryl-[acp] + NADP+ <=> But-2-enoyl-[acyl-carrier protein] + NADPH + H+ (R04430, EC 1.3.1.10). Catalysed by enoyl-[acyl-carrier protein] reductase I: fabI.
5. Butyryl-[acp] + Malonyl-[acyl-carrier protein] => 3-Oxohexanoyl-[acp]. Butyryl-[acp] + Malonyl-[acyl-carrier protein] <=> 3-Oxohexanoyl-[acp] + CO2 + Acyl-carrier protein (R04952, EC 2.3.1.179, 2.3.1.41). Catalysed by 3-oxoacyl-[acyl-carrier-protein] synthase I: fabB; 3-oxoacyl-[acyl-carrier-protein] synthase II: fabF.
6. 3-Oxohexanoyl-[acp] <=> (3R)-3-Hydroxyhexanoyl-[acyl-carrier protein]. Reaction R04953.
7. (3R)-3-Hydroxyhexanoyl-[acyl-carrier protein] <=> trans-Hex-2-enoyl-[acp]. (3R)-3-Hydroxyhexanoyl-[acyl-carrier protein] <=> trans-Hex-2-enoyl-[acp] + H2O (R04954, EC 4.2.1.59). Catalysed by 3-hydroxyacyl-[acyl-carrier protein] dehydratase / trans-2-decenoyl-[acyl-carrier protein] isomerase: fabA; 3-hydroxyacyl-[acyl-carrier-protein] dehydratase: fabZ.
8. trans-Hex-2-enoyl-[acp] <=> Hexanoyl-[acp]. Hexanoyl-[acp] + NAD+ <=> trans-Hex-2-enoyl-[acp] + NADH + H+ (R04955, EC 1.3.1.9). Catalysed by enoyl-[acyl-carrier protein] reductase I: fabI. Alternatively: Hexanoyl-[acp] + NADP+ <=> trans-Hex-2-enoyl-[acp] + NADPH + H+ (R04956, EC 1.3.1.10). Catalysed by enoyl-[acyl-carrier protein] reductase I: fabI.
9. Hexanoyl-[acp] + Malonyl-[acyl-carrier protein] => 3-Oxooctanoyl-[acp]. Hexanoyl-[acp] + Malonyl-[acyl-carrier protein] <=> 3-Oxooctanoyl-[acp] + CO2 + Acyl-carrier protein (R04957, EC 2.3.1.179, 2.3.1.41). Catalysed by 3-oxoacyl-[acyl-carrier-protein] synthase I: fabB; 3-oxoacyl-[acyl-carrier-protein] synthase II: fabF.
10. 3-Oxooctanoyl-[acp] <=> (3R)-3-Hydroxyoctanoyl-[acyl-carrier protein]. Reaction R04536.
11. (3R)-3-Hydroxyoctanoyl-[acyl-carrier protein] <=> trans-Oct-2-enoyl-[acp]. (3R)-3-Hydroxyoctanoyl-[acyl-carrier protein] <=> trans-Oct-2-enoyl-[acp] + H2O (R04537, EC 4.2.1.59). Catalysed by 3-hydroxyacyl-[acyl-carrier protein] dehydratase / trans-2-decenoyl-[acyl-carrier protein] isomerase: fabA; 3-hydroxyacyl-[acyl-carrier-protein] dehydratase: fabZ.
12. trans-Oct-2-enoyl-[acp] <=> Octanoyl-[acp]. Octanoyl-[acp] + NAD+ <=> trans-Oct-2-enoyl-[acp] + NADH + H+ (R04958, EC 1.3.1.9). Catalysed by enoyl-[acyl-carrier protein] reductase I: fabI. Alternatively: Octanoyl-[acp] + NADP+ <=> trans-Oct-2-enoyl-[acp] + NADPH + H+ (R04959, EC 1.3.1.10). Catalysed by enoyl-[acyl-carrier protein] reductase I: fabI.
13. Octanoyl-[acp] + Malonyl-[acyl-carrier protein] => 3-Oxodecanoyl-[acp]. Octanoyl-[acp] + Malonyl-[acyl-carrier protein] <=> 3-Oxodecanoyl-[acp] + CO2 + Acyl-carrier protein (R04960, EC 2.3.1.179, 2.3.1.41). Catalysed by 3-oxoacyl-[acyl-carrier-protein] synthase I: fabB; 3-oxoacyl-[acyl-carrier-protein] synthase II: fabF.
14. 3-Oxodecanoyl-[acp] <=> (3R)-3-Hydroxydecanoyl-[acyl-carrier protein]. Reaction R04534.
15. (3R)-3-Hydroxydecanoyl-[acyl-carrier protein] <=> trans-Dec-2-enoyl-[acp]. (3R)-3-Hydroxydecanoyl-[acyl-carrier protein] <=> trans-Dec-2-enoyl-[acp] + H2O (R04535, EC 4.2.1.59). Catalysed by 3-hydroxyacyl-[acyl-carrier protein] dehydratase / trans-2-decenoyl-[acyl-carrier protein] isomerase: fabA; 3-hydroxyacyl-[acyl-carrier-protein] dehydratase: fabZ.
16. trans-Dec-2-enoyl-[acp] <=> Decanoyl-[acp]. Decanoyl-[acp] + NAD+ <=> trans-Dec-2-enoyl-[acp] + NADH + H+ (R04961, EC 1.3.1.9). Catalysed by enoyl-[acyl-carrier protein] reductase I: fabI. Alternatively: Decanoyl-[acp] + NADP+ <=> trans-Dec-2-enoyl-[acp] + NADPH + H+ (R04962, EC 1.3.1.10). Catalysed by enoyl-[acyl-carrier protein] reductase I: fabI.
17. Decanoyl-[acp] + Malonyl-[acyl-carrier protein] => 3-Oxododecanoyl-[acp]. Decanoyl-[acp] + Malonyl-[acyl-carrier protein] <=> 3-Oxododecanoyl-[acp] + CO2 + Acyl-carrier protein (R04963, EC 2.3.1.179, 2.3.1.41). Catalysed by 3-oxoacyl-[acyl-carrier-protein] synthase I: fabB; 3-oxoacyl-[acyl-carrier-protein] synthase II: fabF.
18. 3-Oxododecanoyl-[acp] <=> (3R)-3-Hydroxydodecanoyl-[acyl-carrier protein]. Reaction R04964.
19. (3R)-3-Hydroxydodecanoyl-[acyl-carrier protein] <=> trans-Dodec-2-enoyl-[acp]. (3R)-3-Hydroxydodecanoyl-[acyl-carrier protein] <=> trans-Dodec-2-enoyl-[acp] + H2O (R04965, EC 4.2.1.59). Catalysed by 3-hydroxyacyl-[acyl-carrier protein] dehydratase / trans-2-decenoyl-[acyl-carrier protein] isomerase: fabA; 3-hydroxyacyl-[acyl-carrier-protein] dehydratase: fabZ.
20. trans-Dodec-2-enoyl-[acp] <=> Dodecanoyl-[acyl-carrier protein]. Dodecanoyl-[acyl-carrier protein] + NAD+ <=> trans-Dodec-2-enoyl-[acp] + NADH + H+ (R04724, EC 1.3.1.9). Catalysed by enoyl-[acyl-carrier protein] reductase I: fabI. Alternatively: Dodecanoyl-[acyl-carrier protein] + NADP+ <=> trans-Dodec-2-enoyl-[acp] + NADPH + H+ (R04725, EC 1.3.1.10). Catalysed by enoyl-[acyl-carrier protein] reductase I: fabI.
21. Dodecanoyl-[acyl-carrier protein] + Malonyl-[acyl-carrier protein] => 3-Oxotetradecanoyl-[acp]. Dodecanoyl-[acyl-carrier protein] + Malonyl-[acyl-carrier protein] <=> 3-Oxotetradecanoyl-[acp] + CO2 + Acyl-carrier protein (R04726, EC 2.3.1.179, 2.3.1.41). Catalysed by 3-oxoacyl-[acyl-carrier-protein] synthase I: fabB; 3-oxoacyl-[acyl-carrier-protein] synthase II: fabF.
22. 3-Oxotetradecanoyl-[acp] <=> (3R)-3-Hydroxytetradecanoyl-[acyl-carrier protein]. Reaction R04566.
23. (3R)-3-Hydroxytetradecanoyl-[acyl-carrier protein] <=> trans-Tetradec-2-enoyl-[acp]. (3R)-3-Hydroxytetradecanoyl-[acyl-carrier protein] <=> trans-Tetradec-2-enoyl-[acp] + H2O (R04568, EC 4.2.1.59). Catalysed by 3-hydroxyacyl-[acyl-carrier protein] dehydratase / trans-2-decenoyl-[acyl-carrier protein] isomerase: fabA; 3-hydroxyacyl-[acyl-carrier-protein] dehydratase: fabZ.
24. trans-Tetradec-2-enoyl-[acp] <=> Tetradecanoyl-[acp]. Tetradecanoyl-[acp] + NAD+ <=> trans-Tetradec-2-enoyl-[acp] + NADH + H+ (R04966, EC 1.3.1.9). Catalysed by enoyl-[acyl-carrier protein] reductase I: fabI. Alternatively: Tetradecanoyl-[acp] + NADP+ <=> trans-Tetradec-2-enoyl-[acp] + NADPH + H+ (R04967, EC 1.3.1.10). Catalysed by enoyl-[acyl-carrier protein] reductase I: fabI.
25. Tetradecanoyl-[acp] + Malonyl-[acyl-carrier protein] => 3-Oxohexadecanoyl-[acp]. Tetradecanoyl-[acp] + Malonyl-[acyl-carrier protein] <=> 3-Oxohexadecanoyl-[acp] + CO2 + Acyl-carrier protein (R04968, EC 2.3.1.179, 2.3.1.41). Catalysed by 3-oxoacyl-[acyl-carrier-protein] synthase I: fabB; 3-oxoacyl-[acyl-carrier-protein] synthase II: fabF.
26. 3-Oxohexadecanoyl-[acp] <=> (3R)-3-Hydroxypalmitoyl-[acyl-carrier protein]. Reaction R04543.
27. (3R)-3-Hydroxypalmitoyl-[acyl-carrier protein] <=> trans-Hexadec-2-enoyl-[acp]. (3R)-3-Hydroxypalmitoyl-[acyl-carrier protein] <=> trans-Hexadec-2-enoyl-[acp] + H2O (R04544, EC 4.2.1.59). Catalysed by 3-hydroxyacyl-[acyl-carrier protein] dehydratase / trans-2-decenoyl-[acyl-carrier protein] isomerase: fabA; 3-hydroxyacyl-[acyl-carrier-protein] dehydratase: fabZ.
28. trans-Hexadec-2-enoyl-[acp] <=> Hexadecanoyl-[acp]. Hexadecanoyl-[acp] + NAD+ <=> trans-Hexadec-2-enoyl-[acp] + NADH + H+ (R04969, EC 1.3.1.9). Catalysed by enoyl-[acyl-carrier protein] reductase I: fabI. Alternatively: Hexadecanoyl-[acp] + NADP+ <=> trans-Hexadec-2-enoyl-[acp] + NADPH + H+ (R04970, EC 1.3.1.10). Catalysed by enoyl-[acyl-carrier protein] reductase I: fabI.

[Further reactions]
- Acetyl-CoA <=> Malonyl-CoA. ATP + Acetyl-CoA + HCO3- <=> ADP + Orthophosphate + Malonyl-CoA (R00742, EC 6.4.1.2). Catalysed by acetyl-CoA carboxylase, biotin carboxylase subunit: accC (RVU70_00250); acetyl-CoA carboxylase carboxyl transferase subunit beta: accD (RVU70_02455); acetyl-CoA carboxylase biotin carboxyl carrier protein: accB (RVU70_00245).
- Malonyl-CoA => Malonyl-[acyl-carrier protein]. Malonyl-CoA + Acyl-carrier protein <=> CoA + Malonyl-[acyl-carrier protein] (R01626, EC 2.3.1.39). Catalysed by [acyl-carrier-protein] S-malonyltransferase: fabD (RVU70_07140).
- Acyl-[acyl-carrier protein] + Malonyl-[acyl-carrier protein] => 3-Oxoacyl-[acyl-carrier protein]. Acyl-[acyl-carrier protein] + Malonyl-[acyl-carrier protein] <=> 3-Oxoacyl-[acyl-carrier protein] + CO2 + Acyl-carrier protein (R02768, EC 2.3.1.179, 2.3.1.41). Catalysed by 3-oxoacyl-[acyl-carrier-protein] synthase I: fabB; 3-oxoacyl-[acyl-carrier-protein] synthase II: fabF.
- (3R)-3-Hydroxyacyl-[acyl-carrier protein] <=> trans-2,3-Dehydroacyl-[acyl-carrier protein]. (3R)-3-Hydroxyacyl-[acyl-carrier protein] <=> trans-2,3-Dehydroacyl-[acyl-carrier protein] + H2O (R10208, EC 4.2.1.59). Catalysed by 3-hydroxyacyl-[acyl-carrier protein] dehydratase / trans-2-decenoyl-[acyl-carrier protein] isomerase: fabA; 3-hydroxyacyl-[acyl-carrier-protein] dehydratase: fabZ.
- trans-2,3-Dehydroacyl-[acyl-carrier protein] <=> Acyl-[acyl-carrier protein]. Acyl-[acyl-carrier protein] + NAD+ <=> trans-2,3-Dehydroacyl-[acyl-carrier protein] + NADH + H+ (R01403, EC 1.3.1.9). Catalysed by enoyl-[acyl-carrier protein] reductase I: fabI.
- trans-2,3-Dehydroacyl-[acyl-carrier protein] <=> Acyl-[acyl-carrier protein]. Acyl-[acyl-carrier protein] + NADP+ <=> trans-2,3-Dehydroacyl-[acyl-carrier protein] + NADPH + H+ (R01404, EC 1.3.1.10). Catalysed by enoyl-[acyl-carrier protein] reductase I: fabI.
- Hexadecanoyl-[acp] + Malonyl-[acyl-carrier protein] => 3-Oxostearoyl-[acp]. Hexadecanoyl-[acp] + Malonyl-[acyl-carrier protein] <=> 3-Oxostearoyl-[acp] + Acyl-carrier protein + CO2 (R07762, EC 2.3.1.179, 2.3.1.41). Catalysed by 3-oxoacyl-[acyl-carrier-protein] synthase I: fabB; 3-oxoacyl-[acyl-carrier-protein] synthase II: fabF.
- (3R)-3-Hydroxyoctadecanoyl-[acyl-carrier protein] <=> (2E)-Octadecenoyl-[acp]. (3R)-3-Hydroxyoctadecanoyl-[acyl-carrier protein] <=> (2E)-Octadecenoyl-[acp] + H2O (R07764, EC 2.3.1.-, 4.2.1.-). Catalysed by 3-hydroxyacyl-[acyl-carrier-protein] dehydratase: fabZ.
- (2E)-Octadecenoyl-[acp] <=> Octadecanoyl-[acyl-carrier protein]. (2E)-Octadecenoyl-[acp] + NADH + H+ <=> Octadecanoyl-[acyl-carrier protein] + NAD+ (R07765, EC 1.3.1.9). Catalysed by enoyl-[acyl-carrier protein] reductase I: fabI.
- trans-Dec-2-enoyl-[acp] <=> cis-Dec-3-enoyl-[acp] (R07639, EC 5.3.3.14). Catalysed by 3-hydroxyacyl-[acyl-carrier protein] dehydratase / trans-2-decenoyl-[acyl-carrier protein] isomerase: fabA.

Name of this pathway: Fatty acid biosynthesis - Methylocystis echinoides
KEGG pathway meci00061
Class: Metabolism > Lipid metabolism

[Modules complete in this genome]
- Fatty acid biosynthesis, elongation (M00083)
